Thiamine diphosphate biosynthesis in Solemya pervernicosa gill symbiont

Class: Cofactor biosynthesis. Proteins placed by automatic annotation (unreviewed entries).

Sub-pathway: thiamine phosphate from 4-amino-2-methyl-5-diphosphomethylpyrimidine and 4-methyl-5-(2-phosphoethyl)-thiazole
Step 1 of 1: thiamine phosphate synthase (EC 2.5.1.3). Genes: thiE (BOW53_08460, A0A1T2L574)
  4-methyl-5-(2-phosphooxyethyl)-thiazole + 4-amino-2-methyl-5-(diphosphooxymethyl)pyrimidine + H(+) = thiamine phosphate + diphosphate [RHEA:22328]
  2-[(2R,5Z)-2-carboxy-4-methylthiazol-5(2H)-ylidene]ethyl phosphate + 4-amino-2-methyl-5-(diphosphooxymethyl)pyrimidine + 2 H(+) = thiamine phosphate + CO2 + diphosphate [RHEA:47844]
  2-(2-carboxy-4-methylthiazol-5-yl)ethyl phosphate + 4-amino-2-methyl-5-(diphosphooxymethyl)pyrimidine + 2 H(+) = thiamine phosphate + CO2 + diphosphate [RHEA:47848]

Sub-pathway: thiamine diphosphate from thiamine phosphate
Step 1 of 1: thiamine-phosphate kinase (EC 2.7.4.16). Genes: thiL (BOW53_14030, A0A1T2L169)
  thiamine phosphate + ATP = thiamine diphosphate + ADP [RHEA:15913]

Not placed at a step:
Member: phosphomethylpyrimidine synthase (EC 4.1.99.17). Genes: thiC (BOW53_13790, A0A1T2L1D8)
  5-amino-1-(5-phospho-beta-D-ribosyl)imidazole + S-adenosyl-L-methionine = 4-amino-2-methyl-5-(phosphooxymethyl)pyrimidine + CO + 5'-deoxyadenosine + formate + L-methionine + 3 H(+) [RHEA:24840]
Member: thiazole synthase (EC 2.8.1.10). Genes: thiG (BOW53_11465, A0A1T2L371)
  [ThiS sulfur-carrier protein]-C-terminal-Gly-aminoethanethioate + 2-iminoacetate + 1-deoxy-D-xylulose 5-phosphate = [ThiS sulfur-carrier protein]-C-terminal Gly-Gly + 2-[(2R,5Z)-2-carboxy-4-methylthiazol-5(2H)-ylidene]ethyl phosphate + 2 H2O + H(+) [RHEA:26297]
Other members. Genes: BOW53_08455 (A0A1T2L573), BOW53_04240 (A0A1T2L8H0)
